EMBL GEMs Comamonas serinivorans DSM 26136: Energy Metabolism
Organism: Comamonas serinivorans DSM 26136
4 reactions and 1 gene.
The model file names no subsystems; reactions are grouped by the subsystem or pathway that their identifiers have in BiGG, VMH, KEGG or MetaCyc, so a group may be only a fragment of its pathway.

reaction | equation | compartment | EC | gene rule | PMID
Quinon:iron(III) oxidoreductase | 2 Fe3+ [extracellular space] + Ubiquinol [cytosol] => 2 Fe2+ [extracellular space] + 2 H+ [extracellular space] + Ubiquinone [cytosol] | several | - | - | -
NADH dehydrogenase | 3 H+ [cytosol] + NADH [cytosol] + Ubiquinone [cytosol] => NAD+ [cytosol] + 2 H+ [extracellular space] + Ubiquinol [cytosol] | several | - | WP_087278039.1 | -
Ferredoxin NADPH linked hydrogenase | 2 H2 + NADP+ + Ferredoxin (oxidized form 4:2) <=> 3 H+ + NADPH + Ferredoxin (reduced form 4:2) | cytosol | - | - | -
NAD:FAD oxidoreductase | FADH2 + 2 NAD+ + Ferredoxin (reduced form 4:2) <=> FAD + 2 NADH + Ferredoxin (oxidized form 4:2) | cytosol | - | - | -